A KEGG organism pathway
Organism: Nocardia cyriacigeorgica (Prokaryotes > Bacteria > Actinomycetota > Nocardia)
Genes are placed on KEGG's reference pathway by orthology. The organism may not use every step.

Reactions
- 5-Methylphenazine-1-carboxylate => Pyocyanine. 5-Methylphenazine-1-carboxylate + NADH + Oxygen <=> Pyocyanine + NAD+ + CO2 + H2O (R11346, EC 1.14.13.218). Catalysed by 5-methylphenazine-1-carboxylate 1-monooxygenase: NOCYR_0786.
- Chorismate => Anthranilate. Chorismate + L-Glutamine <=> Anthranilate + Pyruvate + L-Glutamate (R00986, EC 4.1.3.27). Catalysed by anthranilate synthase component I: trpE (NOCYR_2018).
- Phenazine-1-carboxylate => 1-Hydroxyphenazine. Phenazine-1-carboxylate + NADH + Oxygen + H+ <=> 1-Hydroxyphenazine + NAD+ + CO2 + H2O (R11578, EC 1.14.13.218). Catalysed by 5-methylphenazine-1-carboxylate 1-monooxygenase: NOCYR_0786.

This pathway is Phenazine biosynthesis - Nocardia cyriacigeorgica.
KEGG pathway ncy00405
Class: Metabolism > Biosynthesis of other secondary metabolites

Modules complete in this genome
- PQS (Pseudomonas quinolone signal) degradation, HHQ => PQS => anthranilate (M01066)
